A KEGG organism pathway
Organism: Rhizobium favelukesii (Prokaryotes > Bacteria > Alphaproteobacteria > Rhizobium)
Derived from the reference map by orthology, which does not show that the pathway is active here.

Reactions:
  L-Aspartate => 4-Phospho-L-aspartate. ATP + L-Aspartate <=> ADP + 4-Phospho-L-aspartate (R00480, EC 2.7.2.4). Catalysed by aspartate kinase: lysC (LPU83_3768).
  Sulfate => Adenylyl sulfate. ATP + Sulfate <=> Diphosphate + Adenylyl sulfate (R00529, EC 2.7.7.4). Catalysed by sulfate adenylyltransferase subunit 1: cysN (LPU83_1108); sulfate adenylyltransferase subunit 2: cysD1 (LPU83_1109).
  Pyruvate + L-Aspartate 4-semialdehyde => (2S,4S)-4-Hydroxy-2,3,4,5-tetrahydrodipicolinate. L-Aspartate 4-semialdehyde + Pyruvate <=> (2S,4S)-4-Hydroxy-2,3,4,5-tetrahydrodipicolinate + H2O (R10147, EC 4.3.3.7). Catalysed by 4-hydroxy-tetrahydrodipicolinate synthase: dapA3 (LPU83_1329), dapA5 (LPU83_1613), dapA7 (LPU83_1790), LPU83_3332, dapA9 (LPU83_4024), dapA (LPU83_pLPU83c0462), dapAf2 (LPU83_pLPU83d0770), LPU83_pLPU83d1783.
  (2S,4S)-4-Hydroxy-2,3,4,5-tetrahydrodipicolinate => 2,3,4,5-Tetrahydrodipicolinate. 2,3,4,5-Tetrahydrodipicolinate + NAD+ + H2O <=> (2S,4S)-4-Hydroxy-2,3,4,5-tetrahydrodipicolinate + NADH + H+ (R04198, EC 1.17.1.8). Catalysed by 4-hydroxy-tetrahydrodipicolinate reductase: dapB1 (LPU83_0261).
  (2S,4S)-4-Hydroxy-2,3,4,5-tetrahydrodipicolinate => 2,3,4,5-Tetrahydrodipicolinate. 2,3,4,5-Tetrahydrodipicolinate + NADP+ + H2O <=> (2S,4S)-4-Hydroxy-2,3,4,5-tetrahydrodipicolinate + NADPH + H+ (R04199, EC 1.17.1.8). Catalysed by 4-hydroxy-tetrahydrodipicolinate reductase: dapB1.

Other genes on the map:
  asd (LPU83_4181): aspartate-semialdehyde dehydrogenase [K00133; EC 1.2.1.11]

Name of this pathway: Monobactam biosynthesis - Rhizobium favelukesii
KEGG pathway rhl00261
Class: Metabolism > Biosynthesis of other secondary metabolites

Monobactams are beta-lactam antibiotics containing a monocyclic beta-lactam nucleus, which is structurally different from penicillin and cephalosporin core structures with another fused ring. This diagram shows biosynthesis of nocardicin A, a naturally occurring monobactam, via the pentapeptide formed by condensation of L-4-hydroxyphenylglycine (L-pHPG), L-arginine and L-serine. Other naturally occurring monobactams are also shown but the biosynthetic pathway is not yet fully characterized. Sulfazecin and other 3-aminomonobactamic acid derivatives are derived from serine or threonine, and tabtoxinine-beta-lactam is a phytotoxin. Aztreonam, a synthetic monobactam originally isolated as SQ 26,180 from Chromobacterium violaceum, is the first clinically used monobactam.
